Organism: Citrus clementina

Inferred computationally, by protein orthology, from the curated rice pathway; names of forms and residue numbers follow that pathway's proteins.

Steps, following the curated links (steps without a link are placed after those that make their inputs):

Step 1. aspartate kinase
Equation: L-Asp + ATP -> L-aspartyl-4-phosphate + ADP
Takes place in: cytosol
Enzyme or catalyst: aspartate kinase, aspartate kinase activity (EC 2.7.2.4)
Where:
  L-Asp = L-aspartate(1-)
  L-aspartyl-4-phosphate = 4-phospho-L-aspartic acid
  aspartate kinase = any of LOC18051971, Homologues of bifunctional aspartokinase/homoserine dehydrogenase (LOC_OS08G25390.1)
  Homologues of bifunctional aspartokinase/homoserine dehydrogenase (LOC_OS08G25390.1) = any of LOC18045947, CICLE_v10023926mg
Next: step 2
Leads on, in another pathway, to: aspartate-semialdehyde dehydrogenase plastidic

Step 2. aspartate-semialdehyde dehydrogenase
Equation: L-aspartyl-4-phosphate + NADPH + H+ -> L-aspartate-semialdehyde + NADP+ + Pi
Takes place in: cytosol
Enzyme or catalyst: aspartate-semialdehyde dehydrogenase, aspartate-semialdehyde dehydrogenase (NADP+) activity (EC 1.2.1.11)
Where:
  L-aspartate-semialdehyde = L-aspartic 4-semialdehyde
  aspartate-semialdehyde dehydrogenase = any of LOC18034010, LOC18052902
Next: step 3
Leads on, in another pathway, to: homoserine dehydrogenase

Step 3. dihydrodipicolinate synthase
Equation: L-aspartate-semialdehyde + PYR -> L-2,3-dihydrodipicolinate + 2 H2O
Takes place in: cytosol
Enzyme or catalyst: LOC18042211, 4-hydroxy-tetrahydrodipicolinate synthase activity (EC 4.3.3.7)
Where:
  PYR = pyruvate
  L-2,3-dihydrodipicolinate = (S)-2,3-dihydrodipicolinic acid
Next: step 4
Leads on, in another pathway, to: dihydrodipicolinate reductase plastidic

Step 4. dihydrodipicolinate reductase
Equation: L-2,3-dihydrodipicolinate + NAD(P)H + H+ -> tetrahydrodipicolinate + NAD(P)+
Takes place in: cytosol
Enzyme or catalyst: dihydrodipicolinate reductase, 4-hydroxy-tetrahydrodipicolinate reductase activity (EC 1.17.1.8)
Where:
  NAD(P)H = any of NADH, NADPH
  tetrahydrodipicolinate = (S)-2,3,4,5-tetrahydrodipicolinate(2-)
  NAD(P)+ = any of NAD+, NADP+
  dihydrodipicolinate reductase = any of LOC18031582, LOC18034010, LOC18046244, LOC18033678, Homologues of glyceraldehyde-3-phosphate dehydrogenase (LOC_OS04G40950.1), LOC18033481, Homologues of glyceraldehyde-3-phosphate dehydrogenase (LOC_OS08G03290.1)
  Homologues of glyceraldehyde-3-phosphate dehydrogenase (LOC_OS04G40950.1) = any of LOC18049151, LOC18053583, LOC18044762
  Homologues of glyceraldehyde-3-phosphate dehydrogenase (LOC_OS08G03290.1) = any of LOC18049151, LOC18053583, LOC18044762
Leads on, in another pathway, to: diaminopimelate aminotransferase plastidic

Step 5. diaminopimelate decarboxylase
Equation: meso-diaminopimelate -> CO2 + L-Lys
Takes place in: cytosol
Enzyme or catalyst: CICLE_v100282842mg, diaminopimelate decarboxylase activity (EC 4.1.1.20)
Where:
  meso-diaminopimelate = meso-2,6-diaminopimelic acid
  L-Lys = L-lysinium(1+)

Participating genes (14): CICLE_v10023926mg, CICLE_v100282842mg, LOC18031582, LOC18033481, LOC18033678, LOC18034010, LOC18042211, LOC18044762, LOC18045947, LOC18046244, LOC18049151, LOC18051971, LOC18052902, LOC18053583

Pathway: Lysine biosynthesis II
Plant Reactome R-CCL-1119283; GO: obsolete L-lysine biosynthetic process via diaminopimelate and L-2-acetamido-6-oxoheptanedioate (GO:0033360)

Parent pathway: Amino acid biosynthesis